L-alanine degradation via transaminase pathway in Rattus norvegicus

Class: Amino-acid degradation. Proteins placed by automatic annotation (unreviewed entries).

Sub-pathway: pyruvate from L-alanine
Step 1 of 1: alanine transaminase (EC 2.6.1.2). Genes: Gpt2 (Q7TP13)
  L-alanine + 2-oxoglutarate = pyruvate + L-glutamate [RHEA:19453]

Not placed at a step:
Other members. Genes: Gpt2 (A0A0G2K0L9)
